Cholesterol metabolism in Camarhynchus parvulus

Class: Steroid metabolism. Proteins placed by automatic annotation (unreviewed entries).

Member: adrenodoxin-NADP(+) reductase (EC 1.18.1.6). Genes: FDXR (A0A8C3N7P5)
  2 reduced [adrenodoxin] + NADP(+) + H(+) = 2 oxidized [adrenodoxin] + NADPH [RHEA:42312]
Member: galactosylceramidase (EC 3.2.1.46); glucosylceramidase (EC 3.2.1.45). Genes: ENSCPVG00000010341.2 (A0A8C3N883)
  beta-D-glucosyl-N-(9Z-octadecenoyl)-sphing-4E-enine + cholesterol = N-(9Z-octadecenoyl)-sphing-4-enine + cholesteryl 3-beta-D-glucoside [RHEA:58324]
  1-(beta-D-galactosyl)-N-dodecanoylsphing-4-enine + cholesterol = cholesteryl 3-beta-D-galactoside + N-dodecanoylsphing-4-enine [RHEA:70255]
  a beta-D-glucosyl-(1<->1')-N-acylsphing-4-enine + cholesterol = cholesteryl 3-beta-D-glucoside + an N-acylsphing-4-enine [RHEA:58264]
  a beta-D-galactosyl-(1<->1')-N-acylsphing-4-enine + H2O = D-galactose + an N-acylsphing-4-enine [RHEA:14297]
  a beta-D-galactosyl-(1<->1')-N-acylsphing-4-enine + cholesterol = cholesteryl 3-beta-D-galactoside + an N-acylsphing-4-enine [RHEA:70235]
  cholesteryl 3-beta-D-glucoside + H2O = cholesterol + D-glucose [RHEA:11956]
  a beta-D-glucosyl-(1<->1')-N-acylsphing-4-enine + H2O = an N-acylsphing-4-enine + D-glucose [RHEA:13269]
  beta-D-glucosyl-(1<->1)-N-octadecanoylsphing-4-enine + cholesterol = cholesteryl 3-beta-D-glucoside + N-octadecanoylsphing-4-enine [RHEA:70311]
  beta-D-xylosyl-(1<->1')-N-(9Z-octadecenoyl)-sphing-4-enine + cholesterol = cholesteryl 3-beta-D-xyloside + N-(9Z-octadecenoyl)-sphing-4-enine [RHEA:70251]
  a beta-D-xylosyl-(1<->1')-N-acylsphing-4-enine + cholesterol = cholesteryl 3-beta-D-xyloside + an N-acylsphing-4-enine [RHEA:70239]
  beta-D-glucosyl-N-octanoylsphing-4E-enine + cholesterol = N-octanoylsphing-4-enine + cholesteryl 3-beta-D-glucoside [RHEA:70303]
  beta-D-glucosyl-(1<->1')-N-(15Z-tetracosenoyl)-sphing-4-enine + cholesterol = N-(15Z-tetracosenoyl)-sphing-4-enine + cholesteryl 3-beta-D-glucoside [RHEA:70315]
  beta-D-glucosyl-N-dodecanoylsphing-4-enine + cholesterol = N-dodecanoylsphing-4-enine + cholesteryl 3-beta-D-glucoside [RHEA:70307]
Member: glucosylceramidase (EC 3.2.1.45); galactosylceramidase (EC 3.2.1.46). Genes: ENSCPVG00000010267.2 (A0A8C3N1V8)
  a beta-D-galactosyl-(1<->1')-N-acylsphing-4-enine + cholesterol = cholesteryl 3-beta-D-galactoside + an N-acylsphing-4-enine [RHEA:70235]
  1-(beta-D-galactosyl)-N-dodecanoylsphing-4-enine + cholesterol = cholesteryl 3-beta-D-galactoside + N-dodecanoylsphing-4-enine [RHEA:70255]
  beta-D-glucosyl-N-(9Z-octadecenoyl)-sphing-4E-enine + cholesterol = N-(9Z-octadecenoyl)-sphing-4-enine + cholesteryl 3-beta-D-glucoside [RHEA:58324]
  a beta-D-glucosyl-(1<->1')-N-acylsphing-4-enine + H2O = an N-acylsphing-4-enine + D-glucose [RHEA:13269]
  cholesteryl 3-beta-D-glucoside + H2O = cholesterol + D-glucose [RHEA:11956]
  a beta-D-galactosyl-(1<->1')-N-acylsphing-4-enine + H2O = D-galactose + an N-acylsphing-4-enine [RHEA:14297]
  a beta-D-glucosyl-(1<->1')-N-acylsphing-4-enine + cholesterol = cholesteryl 3-beta-D-glucoside + an N-acylsphing-4-enine [RHEA:58264]
  beta-D-xylosyl-(1<->1')-N-(9Z-octadecenoyl)-sphing-4-enine + cholesterol = cholesteryl 3-beta-D-xyloside + N-(9Z-octadecenoyl)-sphing-4-enine [RHEA:70251]
  beta-D-glucosyl-(1<->1)-N-octadecanoylsphing-4-enine + cholesterol = cholesteryl 3-beta-D-glucoside + N-octadecanoylsphing-4-enine [RHEA:70311]
  beta-D-glucosyl-N-octanoylsphing-4E-enine + cholesterol = N-octanoylsphing-4-enine + cholesteryl 3-beta-D-glucoside [RHEA:70303]
  beta-D-glucosyl-(1<->1')-N-(15Z-tetracosenoyl)-sphing-4-enine + cholesterol = N-(15Z-tetracosenoyl)-sphing-4-enine + cholesteryl 3-beta-D-glucoside [RHEA:70315]
  beta-D-glucosyl-N-dodecanoylsphing-4-enine + cholesterol = N-dodecanoylsphing-4-enine + cholesteryl 3-beta-D-glucoside [RHEA:70307]
  a beta-D-xylosyl-(1<->1')-N-acylsphing-4-enine + cholesterol = cholesteryl 3-beta-D-xyloside + an N-acylsphing-4-enine [RHEA:70239]
Member: galactosylceramidase (EC 3.2.1.46); glucosylceramidase (EC 3.2.1.45). Genes: ENSCPVG00000010294.2 (A0A8C3N3C0)
  1-(beta-D-galactosyl)-N-dodecanoylsphing-4-enine + cholesterol = cholesteryl 3-beta-D-galactoside + N-dodecanoylsphing-4-enine [RHEA:70255]
  a beta-D-galactosyl-(1<->1')-N-acylsphing-4-enine + cholesterol = cholesteryl 3-beta-D-galactoside + an N-acylsphing-4-enine [RHEA:70235]
  a beta-D-galactosyl-(1<->1')-N-acylsphing-4-enine + H2O = D-galactose + an N-acylsphing-4-enine [RHEA:14297]
  a beta-D-glucosyl-(1<->1')-N-acylsphing-4-enine + H2O = an N-acylsphing-4-enine + D-glucose [RHEA:13269]
  cholesteryl 3-beta-D-glucoside + H2O = cholesterol + D-glucose [RHEA:11956]
  beta-D-glucosyl-N-(9Z-octadecenoyl)-sphing-4E-enine + cholesterol = N-(9Z-octadecenoyl)-sphing-4-enine + cholesteryl 3-beta-D-glucoside [RHEA:58324]
  a beta-D-glucosyl-(1<->1')-N-acylsphing-4-enine + cholesterol = cholesteryl 3-beta-D-glucoside + an N-acylsphing-4-enine [RHEA:58264]
  beta-D-glucosyl-(1<->1)-N-octadecanoylsphing-4-enine + cholesterol = cholesteryl 3-beta-D-glucoside + N-octadecanoylsphing-4-enine [RHEA:70311]
  beta-D-glucosyl-N-octanoylsphing-4E-enine + cholesterol = N-octanoylsphing-4-enine + cholesteryl 3-beta-D-glucoside [RHEA:70303]
  beta-D-glucosyl-(1<->1')-N-(15Z-tetracosenoyl)-sphing-4-enine + cholesterol = N-(15Z-tetracosenoyl)-sphing-4-enine + cholesteryl 3-beta-D-glucoside [RHEA:70315]
  beta-D-glucosyl-N-dodecanoylsphing-4-enine + cholesterol = N-dodecanoylsphing-4-enine + cholesteryl 3-beta-D-glucoside [RHEA:70307]
  a beta-D-xylosyl-(1<->1')-N-acylsphing-4-enine + cholesterol = cholesteryl 3-beta-D-xyloside + an N-acylsphing-4-enine [RHEA:70239]
  beta-D-xylosyl-(1<->1')-N-(9Z-octadecenoyl)-sphing-4-enine + cholesterol = cholesteryl 3-beta-D-xyloside + N-(9Z-octadecenoyl)-sphing-4-enine [RHEA:70251]
Other members. Genes: STAR (A0A8C3NQ42)
